CDP-diacylglycerol biosynthesis in Massilia timonae CCUG 45783

Class: Phospholipid metabolism. Proteins placed by automatic annotation (unreviewed entries).

Sub-pathway: CDP-diacylglycerol from sn-glycerol 3-phosphate
Step 3 of 3: phosphatidate cytidylyltransferase (EC 2.7.7.41). Genes: HMPREF9710_02904 (K9DXI1)
  a 1,2-diacyl-sn-glycero-3-phosphate + CTP + H(+) = a CDP-1,2-diacyl-sn-glycerol + diphosphate [RHEA:16229]
